Vesicle trafficking > endocytic trafficking > Retromer-mediated protein recycling > regulatory factor (SNX2)
Musa acuminata, MapMan bin assignment (PLAZA 5.0)

Identifier: 22.4.2.3
Parent bin: Vesicle trafficking > endocytic trafficking > Retromer-mediated protein recycling

Genes assigned to this bin (4):
Ma03_g09780, Ma08_g22010, Ma10_g05200, Ma11_g07970
